RNA biosynthesis > RNA polymerase II-dependent transcription > upstream transcription pausing > regulatory protein (BDR)
Medicago truncatula, MapMan bin assignment (PLAZA 5.0)

Identifier: 15.3.7.1
Parent bin: RNA biosynthesis > RNA polymerase II-dependent transcription > upstream transcription pausing

Genes assigned to this bin (1):
- Medtr3g108010
